# Biosynthesis of various antibiotics - Paraburkholderia edwinii
KEGG pathway pew00998
Organism: Paraburkholderia edwinii (Prokaryotes > Bacteria > Betaproteobacteria > Paraburkholderia)
Genes are placed on KEGG's reference pathway by orthology. The organism may not use every step.
Class: Metabolism > Biosynthesis of other secondary metabolites

## Reactions
- Anthraniloyl-CoA => 2-Methylquinolin-4-ol. Anthraniloyl-CoA + 2 Malonyl-CoA <=> 2-Methylquinolin-4-ol + 3 CO2 + 3 CoA (R12049, EC 2.3.1.-). Catalysed by acyl carrier protein: KZJ38_06170, KZJ38_06175, acpP (KZJ38_06900).
- Phosphoenolpyruvate <=> 3-Phosphonopyruvate (R00661, EC 5.4.2.9). Catalysed by phosphoenolpyruvate phosphomutase: aepX (KZJ38_30035).
- 3-Phosphonopyruvate => Phosphonoacetaldehyde. 3-Phosphonopyruvate <=> Phosphonoacetaldehyde + CO2 (R04053, EC 4.1.1.82). Catalysed by phosphonopyruvate decarboxylase: aepY (KZJ38_30040).
